Beta-alanine betaine biosynthesis

Organism: Oryza glaberrima
Source: Plant Reactome R-OGL-1119528; GO: amino-acid betaine biosynthetic process (GO:0006578)

Inferred computationally, by protein orthology, from the curated rice pathway; names of forms and residue numbers follow that pathway's proteins.

Part of: Amino acid biosynthesis

Steps in order:

Step 1. Beta-alanine methylation
AdoMet + b-Ala -> N-methyl-beta-alanine + AdoHcy
Location: cytosol
Catalyst: LOC127761833, amine N-methyltransferase activity (EC 2.1.1.49)
Where:
  AdoMet = S-adenosyl-L-methionine zwitterion
  b-Ala = beta-alanine zwitterion
  AdoHcy = S-adenosyl-L-homocysteine zwitterion
Follows, from another pathway: Conversion of 3-aminopropionaldehyde to beta-alanine (in Beta-alanine biosynthesis I)
Leads to: step 2

Step 2. N-methyl-beta-alanine methylation
N-methyl-beta-alanine + AdoMet -> N,N-dimethyl-beta-alanine + AdoHcy
Location: cytosol
Leads to: step 3

Step 3. beta-alanine-betaine biosynthesis
N,N-dimethyl-beta-alanine + AdoMet -> beta-alanine betaine + AdoHcy
Location: cytosol

Genes (1): LOC127761833